Organism: Thellungiella parvula
Source: PlantRegMap
Method: promoter motif matches that lie in conserved elements or pass the FunTFBS conservation filter

Targets with a functional binding site (FunTFBS) (13):
Tp4g28280, Tp7g26450, Tp5g08550, Tp5g10360, Tp7g22280, Tp7g22120, Tp1g20230, Tp6g13590, Tp6g13600, Tp7g18200, Tp4g06150, Tp4g00990, Tp7g28900

Targets with a motif in a conserved element (95):
Tp3g06700, Tp1g26160, Tp2g26670, Tp5g35940, Tp1g40490, Tp4g15520, Tp1g00400, Tp7g32020, Tp7g24510, Tp1g04090, Tp7g00180, Tp1g35510, Tp3g17990, Tp6g09500, Tp5g29470, Tp1g08080, Tp6g29980, Tp3g07970, Tp2g24340, Tp6g00500, Tp3g01050, Tp7g26590, Tp5g16340, Tp2g11930, Tp1g33070,
Tp1g00390, Tp6g05810, Tp4g10820, Tp3g04860, Tp6g33780, Tp6g19800, Tp6g40130, Tp6g07100, Tp6g18380, Tp3g03090, Tp1g41520, Tp1g40060, Tp3g04130, Tp3g22270, Tp5g33270, Tp1g12550, Tp6g28370, Tp6g01470, Tp2g20800, Tp1g13530, Tp7g27210, Tp4g12300, Tp2g00220, Tp5g07130, Tp3g33520,
Tp2g02920, Tp4g15510, Tp3g02600, Tp4g28980, Tp3g26310, Tp3g08700, Tp5g30020, Tp4g29170, Tp1g02560, Tp5g06270, Tp7g02050, Tp6g02180, Tp1g39640, Tp1g13810, Tp1g16350, Tp7g37480, Tp2g06610, Tp7g00080, Tp6g29300, Tp3g04190, Tp6g18940, Tp7g32590, Tp1g10330, Tp3g28300, Tp6g39380,
Tp3g30800, Tp1g13370, Tp1g09490, Tp7g26350, Tp6g32240, Tp2g09350, Tp3g03900, Tp1g38980, Tp5g27870, Tp1g17980, Tp1g18360, Tp6g17850, Tp2g12250, Tp2g25900, Tp5g22410, Tp7g25900, Tp4g18760, Tp7g31180, Tp3g08960, Tp1g06100

Regulon: Tp2g25190 targets
